# Carbohydrate metabolism > nucleotide sugar biosynthesis > UDP-L-arabinose biosynthesis > UDP-L-arabinose mutase

Organism: Selaginella moellendorffii
Source: MapMan bin assignment (PLAZA 5.0)

Genes assigned to this bin (4):
SMO137G0138 SMO364G0071 SMO367G0223 SMO367G0490

Identifier: 3.13.7.3
Parent bin: Carbohydrate metabolism > nucleotide sugar biosynthesis > UDP-L-arabinose biosynthesis
